KBase model GCF_000016665.1: Transport, extracellular
Organism: Roseiflexus sp. RS-1
3 reactions and 3 genes.
The model file names no subsystems; reactions are grouped by the subsystem or pathway that their identifiers have in BiGG, VMH, KEGG or MetaCyc, so a group may be only a fragment of its pathway.

- Ca2+ [cytosol] + H+ [extracellular space] ⇌ Ca2+ [extracellular space] + H+ [cytosol]. calcium transport in/out via proton antiporter (EC 2.A.19.-.-), encoded by ROSERS_RS10225.
- H+ [extracellular space] + L-Lactate [extracellular space] ⇌ H+ [cytosol] + L-Lactate [cytosol]. L-lactate reversible transport via proton symport, encoded by ROSERS_RS10700.
- Phosphate [extracellular space] + 3 Na+ [extracellular space] ⇌ Phosphate [cytosol] + 3 Na+ [cytosol]. phosphate transport in/out via three Na+ symporter (EC 2.A.58.-.-), encoded by ROSERS_RS10525.

Genes: ROSERS_RS10225, ROSERS_RS10700, ROSERS_RS10525